# Butanoate metabolism - Nitratidesulfovibrio liaohensis
KEGG pathway clih00650
Organism: Nitratidesulfovibrio liaohensis (Prokaryotes > Bacteria > Thermodesulfobacteriota > Nitratidesulfovibrio)
Genes are placed on KEGG's reference pathway by orthology. The organism may not use every step.
Only part of this genome's gene assignments is listed here.
Class: Metabolism > Carbohydrate metabolism

Reactions
  Succinate <=> Fumarate. Quinone + Succinate <=> Hydroquinone + Fumarate (R02164, EC 1.3.5.1). Catalysed by succinate dehydrogenase flavoprotein subunit: KPS_002863; succinate dehydrogenase iron-sulfur subunit: KPS_001396; succinate dehydrogenase iron-sulfur subunit: KPS_002864; succinate dehydrogenase subunit C: KPS_002862.
  Pyruvate => (S)-2-Acetolactate. (S)-2-Acetolactate + CO2 <=> 2 Pyruvate (R00226, EC 2.2.1.6). Catalysed by acetolactate synthase I/II/III large subunit: ilvB (KPS_000177), ilvB (KPS_002128); acetolactate synthase I/III small subunit: ilvN (KPS_000178), ilvN (KPS_002127), ilvN (KPS_003043).
  Pyruvate => Acetyl-CoA. 2 Reduced ferredoxin + Acetyl-CoA + CO2 + 2 H+ <=> 2 Oxidized ferredoxin + Pyruvate + CoA (R01196, EC 1.2.7.1, 1.2.7.11). Catalysed by 2-oxoglutarate/2-oxoacid ferredoxin oxidoreductase subunit alpha: KPS_000223, KPS_000725, KPS_002296; 2-oxoglutarate/2-oxoacid ferredoxin oxidoreductase subunit beta: KPS_000224, KPS_000726, KPS_002297; pyruvate-ferredoxin/flavodoxin oxidoreductase: nifJ (KPS_002104).
  Butanoyl-CoA <=> Butanoylphosphate. Butanoyl-CoA + Orthophosphate <=> CoA + Butanoylphosphate (R01174, EC 2.3.1.19). Catalysed by phosphate butyryltransferase: KPS_003044.
  Butanoic acid <=> Butanoylphosphate. ATP + Butanoic acid <=> ADP + Butanoylphosphate (R01688, EC 2.7.2.7). Catalysed by butyrate kinase: KPS_003045.
